7,8-dihydroneopterin triphosphate biosynthesis in Salipiger thiooxidans

Class: Cofactor biosynthesis. Proteins placed by automatic annotation (unreviewed entries).

Sub-pathway: 7,8-dihydroneopterin triphosphate from GTP
Step 1 of 1: GTP cyclohydrolase I (EC 3.5.4.16). Genes: folE2 (SAMN04488105_112183, A0A1G7IE81)
  GTP + H2O = 7,8-dihydroneopterin 3'-triphosphate + formate + H(+) [RHEA:17473]
